Organism: Cucumis sativus
Source: MapMan bin assignment (MapMan store resource 536)

Protein kinase component (1):
csav3_6g051540

Kinase component (5):
csav3_4g004920, csav3_4g009310, csav3_6g002890, csav3_7g006290, csav3_ung181390

Dynamically associated protein kinase (4):
csav3_1g034300, csav3_4g025040, csav3_5g026710, csav3_6g016800

MapMan bin: External stimuli response > pathogen > pattern-triggered immunity (PTI) network > bacterial elicitor response > FLS2-BAK1 flagellin receptor complex
Identifier: 26.9.1.1.1
Parent bin: External stimuli response > pathogen > pattern-triggered immunity (PTI) network > bacterial elicitor response
Child terms with annotated genes: External stimuli response > pathogen > pattern-triggered immunity (PTI) network > bacterial elicitor response > FLS2-BAK1 flagellin receptor complex > flagellin receptor protein kinase component (FLS2) (1); External stimuli response > pathogen > pattern-triggered immunity (PTI) network > bacterial elicitor response > FLS2-BAK1 flagellin receptor complex > co-receptor kinase component (BAK1) (5); External stimuli response > pathogen > pattern-triggered immunity (PTI) network > bacterial elicitor response > FLS2-BAK1 flagellin receptor complex > dynamically associated protein kinase (BIK1) (4)
